# Tyrosine metabolism - Labrus mixtus (cuckoo wrasse)
KEGG pathway lmix00350
Organism: Labrus mixtus (cuckoo wrasse) (Eukaryotes > Animals > Fishes > other Teleostei)
Derived from the reference map by orthology, which does not show that the pathway is active here.
Class: Metabolism > Amino acid metabolism

Tyrosine degradation, tyrosine => homogentisate (module M00044, complete in this genome)
1. L-Tyrosine => 3-(4-Hydroxyphenyl)pyruvate. L-Tyrosine + 2-Oxoglutarate <=> 3-(4-Hydroxyphenyl)pyruvate + L-Glutamate (R00734, EC 2.6.1.1, 2.6.1.5). Catalysed by tyrosine aminotransferase: tat (132973149); aspartate aminotransferase, cytoplasmic: got1l1 (132974974), got1 (132975299), 132983063; aspartate aminotransferase, mitochondrial: got2b (132979940). Alternatively: L-Tyrosine + H2O + Oxygen <=> 3-(4-Hydroxyphenyl)pyruvate + Ammonia + Hydrogen peroxide (R00729, EC 1.4.3.2). Catalysed by L-amino-acid oxidase: 132978274, il4i1 (132980103).
2. 3-(4-Hydroxyphenyl)pyruvate => Homogentisate. 3-(4-Hydroxyphenyl)pyruvate + Oxygen <=> Homogentisate + CO2 (R02521, EC 1.13.11.27). Catalysed by 4-hydroxyphenylpyruvate dioxygenase: hpdb (132973974), hpda (132988665).
3. Homogentisate => 4-Maleylacetoacetate. Homogentisate + Oxygen <=> 4-Maleylacetoacetate (R02519, EC 1.13.11.5). Catalysed by homogentisate 1,2-dioxygenase: hgd (132994209).
4. 4-Maleylacetoacetate <=> 4-Fumarylacetoacetate (R03181, EC 5.2.1.2). Catalysed by maleylacetoacetate isomerase: gstz1 (132993593).
5. 4-Fumarylacetoacetate => Acetoacetate + Fumarate. Acetoacetate + Fumarate <=> 4-Fumarylacetoacetate + H2O (R01364, EC 3.7.1.2). Catalysed by fumarylacetoacetase: fah (132978068).

Catecholamine biosynthesis, tyrosine => dopamine => noradrenaline => adrenaline (module M00042, complete in this genome)
1. L-Tyrosine => 3,4-Dihydroxy-L-phenylalanine. L-Tyrosine + Oxygen <=> 3,4-Dihydroxy-L-phenylalanine + H2O (R00731, EC 1.14.18.1). Catalysed by tyrosinase: tyr (132980314), 132987944. Alternatively: Tetrahydrobiopterin + L-Tyrosine + Oxygen <=> 3,4-Dihydroxy-L-phenylalanine + Dihydrobiopterin + H2O (R01815, EC 1.14.16.2). Catalysed by tyrosine 3-monooxygenase: th2 (132956652), th (132973194).
2. 3,4-Dihydroxy-L-phenylalanine => Dopamine. 3,4-Dihydroxy-L-phenylalanine <=> Dopamine + CO2 (R02080, EC 4.1.1.28). Catalysed by aromatic-L-amino-acid/L-tryptophan decarboxylase: ddc (132984275).
3. Dopamine => L-Noradrenaline. Dopamine + 2 Ascorbate + Oxygen <=> L-Noradrenaline + 2 Monodehydroascorbate + H2O (R02535, EC 1.14.17.1). Catalysed by dopamine beta-monooxygenase: dbh (132992306).
4. L-Noradrenaline => L-Adrenaline. S-Adenosyl-L-methionine + L-Noradrenaline <=> S-Adenosyl-L-homocysteine + L-Adrenaline (R02533, EC 2.1.1.28). Catalysed by phenylethanolamine N-methyltransferase: 132955626.

Thyroid hormone biosynthesis, tyrosine => triiodothyronine/thyroxine (module M00043, complete in this genome)
1. L-Tyrosine => 3-Iodo-L-tyrosine. Hydroiodic acid + 3-Iodo-L-tyrosine <=> Iodine + L-Tyrosine (R03539, EC 1.11.1.8). Catalysed by thyroid peroxidase: epx (132972597), tpo (132993189).
2. 3-Iodo-L-tyrosine => 3,5-Diiodo-L-tyrosine. Hydroiodic acid + 3,5-Diiodo-L-tyrosine <=> 3-Iodo-L-tyrosine + Iodine (R03973, EC 1.11.1.8). Catalysed by thyroid peroxidase: epx, tpo.
3. 3,5-Diiodo-L-tyrosine => Triiodothyronine. 3-Iodo-L-tyrosine + 3,5-Diiodo-L-tyrosine + Hydrogen peroxide <=> Triiodothyronine + Dehydroalanine + 2 H2O (R03953, EC 1.11.1.8). Catalysed by thyroid peroxidase: epx, tpo.
4. From the product of step 2: 3,5-Diiodo-L-tyrosine => Thyroxine. 2 3,5-Diiodo-L-tyrosine + Hydrogen peroxide <=> Thyroxine + Dehydroalanine + 2 H2O (R03208, EC 1.11.1.8). Catalysed by thyroid peroxidase: epx, tpo.

Further reactions
3,4-Dihydroxyphenylacetaldehyde => 3,4-Dihydroxyphenylacetate. 3,4-Dihydroxyphenylacetaldehyde + NAD+ + H2O <=> 3,4-Dihydroxyphenylacetate + NADH + H+ (R03300, EC 1.2.1.5). Catalysed by aldehyde dehydrogenase (NAD(P)+): aldh3b1 (132954005), aldh3b4 (132974980).
3,4-Dihydroxyphenylacetate => Homovanillate. S-Adenosyl-L-methionine + 3,4-Dihydroxyphenylacetate <=> S-Adenosyl-L-homocysteine + Homovanillate (R03304, EC 2.1.1.6). Catalysed by catechol O-methyltransferase: comtb (132977702), tomt (132980302), 132981685.
3,4-Dihydroxyphenylacetaldehyde => 3,4-Dihydroxyphenylacetate. 3,4-Dihydroxyphenylacetaldehyde + NADP+ + H2O <=> 3,4-Dihydroxyphenylacetate + NADPH + H+ (R03302, EC 1.2.1.5). Catalysed by aldehyde dehydrogenase (NAD(P)+): aldh3b1, aldh3b4.
L-Dopachrome <=> 5,6-Dihydroxyindole-2-carboxylate (R03673, EC 5.3.3.12). Catalysed by dopachrome tautomerase: dct (132987472).
5,6-Dihydroxyindole-2-carboxylate => 5,6-Indolequinone-2-carboxylic acid. 2 5,6-Dihydroxyindole-2-carboxylate + Oxygen <=> 2 5,6-Indolequinone-2-carboxylic acid + 2 H2O (R08965, EC 1.14.18.-). Catalysed by tyrosinase-related protein 1: 132958299, tyrp1b (132992207).
5,6-Dihydroxyindole => Indole-5,6-quinone. 2 5,6-Dihydroxyindole + Oxygen <=> 2 Indole-5,6-quinone + 2 H2O (R04884, EC 1.14.18.1). Catalysed by tyrosinase: tyr, 132987944.
L-Tyrosine => Tyramine. L-Tyrosine <=> Tyramine + CO2 (R00736, EC 4.1.1.28). Catalysed by aromatic-L-amino-acid/L-tryptophan decarboxylase: ddc.
Tyramine => 4-Hydroxyphenylacetaldehyde. Tyramine + H2O + Oxygen <=> 4-Hydroxyphenylacetaldehyde + Ammonia + Hydrogen peroxide (R02382, EC 1.4.3.21, 1.4.3.4). Catalysed by monoamine oxidase: maoa (132986911), si:ch211-127i16.2 (132992578); primary-amine oxidase: 132954087, 132995631, 132995632.
4-Hydroxyphenylacetaldehyde <=> 4-Hydroxyphenylacetate. 4-Hydroxyphenylacetaldehyde + NAD+ + H2O <=> 4-Hydroxyphenylacetate + NADH + H+ (R02695, EC 1.2.1.5). Catalysed by aldehyde dehydrogenase (NAD(P)+): aldh3b1, aldh3b4.
3-Fumarylpyruvate => Pyruvate + Fumarate. 3-Fumarylpyruvate + H2O <=> Fumarate + Pyruvate (R01085, EC 3.7.1.5). Catalysed by acylpyruvate hydrolase: fahd1 (132995467).
Gentisate aldehyde => 2,5-Dihydroxybenzoate. 2,5-Dihydroxybenzoate + Hydrogen peroxide <=> Gentisate aldehyde + Oxygen + H2O (R02657, EC 1.2.3.1). Catalysed by aldehyde oxidase: aox6 (132959664).
4-Hydroxyphenylacetaldehyde <=> 4-Hydroxyphenylacetate. 4-Hydroxyphenylacetaldehyde + NADP+ + H2O <=> 4-Hydroxyphenylacetate + NADPH + H+ (R02697, EC 1.2.1.5). Catalysed by aldehyde dehydrogenase (NAD(P)+): aldh3b1, aldh3b4.
L-Tyrosine => Dopaquinone. 3,4-Dihydroxy-L-phenylalanine + L-Tyrosine + Oxygen <=> Dopaquinone + 3,4-Dihydroxy-L-phenylalanine + H2O (R02078, EC 1.14.18.1). Catalysed by tyrosinase: tyr, 132987944.
3-(4-Hydroxyphenyl)pyruvate <=> 2-Hydroxy-3-(4-hydroxyphenyl)propenoate (R03342, EC 5.3.2.1). Catalysed by phenylpyruvate tautomerase: mif (132981913).
Dopamine => 3,4-Dihydroxyphenylacetaldehyde. Dopamine + H2O + Oxygen <=> 3,4-Dihydroxyphenylacetaldehyde + Ammonia + Hydrogen peroxide (R04300, EC 1.4.3.21, 1.4.3.4). Catalysed by monoamine oxidase: maoa, si:ch211-127i16.2; primary-amine oxidase: 132954087, 132995631, 132995632.
Dopamine => 3-Methoxytyramine. S-Adenosyl-L-methionine + Dopamine <=> S-Adenosyl-L-homocysteine + 3-Methoxytyramine (R04301, EC 2.1.1.6). Catalysed by catechol O-methyltransferase: comtb, tomt, 132981685.
3-Methoxytyramine => 3-Methoxy-4-hydroxyphenylacetaldehyde. 3-Methoxytyramine + H2O + Oxygen <=> 3-Methoxy-4-hydroxyphenylacetaldehyde + Hydrogen peroxide + Ammonia (R04890, EC 1.4.3.4). Catalysed by monoamine oxidase: maoa, si:ch211-127i16.2.
3-Methoxy-4-hydroxyphenylacetaldehyde => Homovanillate. 3-Methoxy-4-hydroxyphenylacetaldehyde + NAD+ + H2O <=> Homovanillate + NADH + H+ (R04888, EC 1.2.1.5). Catalysed by aldehyde dehydrogenase (NAD(P)+): aldh3b1, aldh3b4.
3-Methoxy-4-hydroxyphenylacetaldehyde => Homovanillate. 3-Methoxy-4-hydroxyphenylacetaldehyde + NADP+ + H2O <=> Homovanillate + NADPH + H+ (R04889, EC 1.2.1.5). Catalysed by aldehyde dehydrogenase (NAD(P)+): aldh3b1, aldh3b4.
L-Noradrenaline => 3,4-Dihydroxymandelaldehyde. L-Noradrenaline + H2O + Oxygen <=> 3,4-Dihydroxymandelaldehyde + Ammonia + Hydrogen peroxide (R02532, EC 1.4.3.4). Catalysed by monoamine oxidase: maoa, si:ch211-127i16.2.
3,4-Dihydroxymandelaldehyde <=> 3,4-Dihydroxymandelate. 3,4-Dihydroxymandelaldehyde + NAD+ + H2O <=> 3,4-Dihydroxymandelate + NADH + H+ (R04882, EC 1.2.1.5). Catalysed by aldehyde dehydrogenase (NAD(P)+): aldh3b1, aldh3b4.
3,4-Dihydroxymandelate <=> 3-Methoxy-4-hydroxymandelate. S-Adenosyl-L-methionine + 3,4-Dihydroxymandelate <=> S-Adenosyl-L-homocysteine + 3-Methoxy-4-hydroxymandelate (R04887, EC 2.1.1.6). Catalysed by catechol O-methyltransferase: comtb, tomt, 132981685.
3,4-Dihydroxymandelaldehyde <=> 3,4-Dihydroxymandelate. 3,4-Dihydroxymandelaldehyde + NADP+ + H2O <=> 3,4-Dihydroxymandelate + NADPH + H+ (R04883, EC 1.2.1.5). Catalysed by aldehyde dehydrogenase (NAD(P)+): aldh3b1, aldh3b4.
L-Noradrenaline => L-Normetanephrine. S-Adenosyl-L-methionine + L-Noradrenaline <=> S-Adenosyl-L-homocysteine + L-Normetanephrine (R02534, EC 2.1.1.6). Catalysed by catechol O-methyltransferase: comtb, tomt, 132981685.
L-Normetanephrine => 3-Methoxy-4-hydroxyphenylglycolaldehyde. L-Normetanephrine + H2O + Oxygen <=> 3-Methoxy-4-hydroxyphenylglycolaldehyde + Ammonia + Hydrogen peroxide (R04893, EC 1.4.3.4). Catalysed by monoamine oxidase: maoa, si:ch211-127i16.2.
3-Methoxy-4-hydroxyphenylglycolaldehyde => 3-Methoxy-4-hydroxymandelate. 3-Methoxy-4-hydroxyphenylglycolaldehyde + NAD+ + H2O <=> 3-Methoxy-4-hydroxymandelate + NADH + H+ (R04891, EC 1.2.1.5). Catalysed by aldehyde dehydrogenase (NAD(P)+): aldh3b1, aldh3b4.
3-Methoxy-4-hydroxyphenylglycolaldehyde => 3-Methoxy-4-hydroxymandelate. 3-Methoxy-4-hydroxyphenylglycolaldehyde + NADP+ + H2O <=> 3-Methoxy-4-hydroxymandelate + NADPH + H+ (R04892, EC 1.2.1.5). Catalysed by aldehyde dehydrogenase (NAD(P)+): aldh3b1, aldh3b4.
L-Adrenaline => 3,4-Dihydroxymandelaldehyde. L-Adrenaline + H2O + Oxygen <=> 3,4-Dihydroxymandelaldehyde + Methylamine + Hydrogen peroxide (R02919, EC 1.4.3.4). Catalysed by monoamine oxidase: maoa, si:ch211-127i16.2.
L-Adrenaline => L-Metanephrine. S-Adenosyl-L-methionine + L-Adrenaline <=> S-Adenosyl-L-homocysteine + L-Metanephrine (R02920, EC 2.1.1.6). Catalysed by catechol O-methyltransferase: comtb, tomt, 132981685.
L-Metanephrine => 3-Methoxy-4-hydroxyphenylglycolaldehyde. L-Metanephrine + H2O + Oxygen <=> 3-Methoxy-4-hydroxyphenylglycolaldehyde + Hydrogen peroxide + Methylamine (R04894, EC 1.4.3.4). Catalysed by monoamine oxidase: maoa, si:ch211-127i16.2.
3,4-Dihydroxyphenylethyleneglycol <=> 3,4-Dihydroxymandelaldehyde. 3,4-Dihydroxyphenylethyleneglycol + NAD+ <=> 3,4-Dihydroxymandelaldehyde + NADH + H+ (R04880, EC 1.1.1.1). Catalysed by S-(hydroxymethyl)glutathione dehydrogenase / alcohol dehydrogenase: 132981642, adh5 (132981643), 132992950, 132993701, 132993702.
3,4-Dihydroxyphenylethyleneglycol => 3-Methoxy-4-hydroxyphenylethyleneglycol. S-Adenosyl-L-methionine + 3,4-Dihydroxyphenylethyleneglycol <=> S-Adenosyl-L-homocysteine + 3-Methoxy-4-hydroxyphenylethyleneglycol (R04881, EC 2.1.1.6). Catalysed by catechol O-methyltransferase: comtb, tomt, 132981685.

Modules complete in this genome
Thyroid hormone biosynthesis, tyrosine => triiodothyronine/thyroxine (M00043)
Catecholamine biosynthesis, tyrosine => dopamine => noradrenaline => adrenaline (M00042)
Tyrosine degradation, tyrosine => homogentisate (M00044)
